Menaquinone biosynthesis in Cytobacillus oceanisediminis

Class: Quinol/quinone metabolism. Proteins placed by automatic annotation (unreviewed entries).

Sub-pathway: menaquinol from 1,4-dihydroxy-2-naphthoate
Step 1 of 2: 1,4-dihydroxy-2-naphthoate polyprenyltransferase (EC 2.5.1.74). Genes: menA (IQ19_05354, A0A562J529)
  an all-trans-polyprenyl diphosphate + 1,4-dihydroxy-2-naphthoate + H(+) = a 2-demethylmenaquinol + CO2 + diphosphate [RHEA:26478]
Step 2 of 2: demethylmenaquinone methyltransferase (EC 2.1.1.163). Genes: menG (IQ19_01541, A0A562K1P1)
  a 2-demethylmenaquinol + S-adenosyl-L-methionine = a menaquinol + S-adenosyl-L-homocysteine + H(+) [RHEA:42640]

Not placed at a step:
Member: o-succinylbenzoate synthase (EC 4.2.1.113). Genes: menC (IQ19_05360, A0A562J515), menC (IQ19_03117, A0A562JRQ5), menC (IQ19_00278, A0A562K5V6)
  (1R,6R)-6-hydroxy-2-succinyl-cyclohexa-2,4-diene-1-carboxylate = 2-succinylbenzoate + H2O [RHEA:10196]
Member: o-succinylbenzoate--CoA ligase (EC 6.2.1.26). Genes: menE (IQ19_05359, A0A562J580)
  2-succinylbenzoate + ATP + CoA = 2-succinylbenzoyl-CoA + AMP + diphosphate [RHEA:17009]
Member: isochorismate synthase (EC 5.4.4.2). Genes: menF (IQ19_05355, A0A562J597)
  chorismate = isochorismate [RHEA:18985]
Member: 2-succinyl-5-enolpyruvyl-6-hydroxy-3-cyclohexene-1-carboxylic-acid synthase (EC 2.2.1.9). Genes: menD (IQ19_05356, A0A562J5S9)
  isochorismate + 2-oxoglutarate + H(+) = 5-enolpyruvoyl-6-hydroxy-2-succinyl-cyclohex-3-ene-1-carboxylate + CO2 [RHEA:25593]
Member: 2-succinyl-6-hydroxy-2,4-cyclohexadiene-1-carboxylate synthase (EC 4.2.99.20). Genes: menH (IQ19_05357, A0A562J5V8)
  5-enolpyruvoyl-6-hydroxy-2-succinyl-cyclohex-3-ene-1-carboxylate = (1R,6R)-6-hydroxy-2-succinyl-cyclohexa-2,4-diene-1-carboxylate + pyruvate [RHEA:25597]
Member: 1,4-dihydroxy-2-naphthoyl-CoA synthase (EC 4.1.3.36). Genes: menB (IQ19_05358, A0A562J545)
  2-succinylbenzoyl-CoA + H(+) = 1,4-dihydroxy-2-naphthoyl-CoA + H2O [RHEA:26562]
